One subsystem of EMBL GEMs Alistipes inops 627, a genome-scale metabolic model of Alistipes inops 627: 3 reactions and 2 genes.
The model file names no subsystems; reactions are grouped by the subsystem or pathway that their identifiers have in BiGG, VMH, KEGG or MetaCyc, so a group may be only a fragment of its pathway.

1. Butyrate kinase, EC 2.7.2.7
   ATP + Butyrate (n-C4:0) -> ADP + Butanoyl phosphate  (cytosol)
   Genes: WP_022064357.1

2. Phosphate butyryltransferase, EC 2.3.1.19
   Butanoyl-CoA + Phosphate <-> CoA + Butanoyl phosphate  (cytosol)
   Genes: WP_022064358.1

3. HCO3 equilibration reaction, EC 4.2.1.1
   CO2 + H2O <-> H+ + Bicarbonate  (cytosol)
   Genes: none (spontaneous)

Genes: WP_022064357.1, WP_022064358.1

Subsystem: Butanoate metabolism